Organism: Mycolicibacillus koreensis JCM 19956, genome GCF_010731835.1 (Actinomycetota); 1 of 2 orthologous groups of one pathway present.

- AsnB, Asparagine synthetase B (glutamine-hydrolyzing) (COG0367; EC 6.3.5.4): G6N11_RS02620 (WP_085305604.1, 652 aa)
Not found in this genome: AsnA (COG2502)

Pathway or system: Asparagine biosynthesis.
